Pathway: Nicotinate and nicotinamide metabolism - Pseudomonas lundensis
KEGG pathway plq00760
Organism: Pseudomonas lundensis (Prokaryotes > Bacteria > other Gammaproteobacteria > Pseudomonas)
Projected from a reference pathway through KEGG orthologs, so not all of it need apply to this organism.
Class: Metabolism > Metabolism of cofactors and vitamins

## NAD biosynthesis, aspartate => quinolinate => NAD (module M00115, complete in this genome)
1) L-Aspartate => Iminoaspartate. L-Aspartate + Oxygen <=> Iminoaspartate + Hydrogen peroxide (R00481, EC 1.4.3.16). Catalysed by L-aspartate oxidase: AA042_16115.
2) Iminoaspartate => Quinolinate. Quinolinate + 2 H2O + Orthophosphate <=> Iminoaspartate + Glycerone phosphate (R04292, EC 2.5.1.72). Catalysed by quinolinate synthase: AA042_17105.
3) Quinolinate => Nicotinate D-ribonucleotide. Nicotinate D-ribonucleotide + Diphosphate + CO2 <=> Quinolinate + 5-Phospho-alpha-D-ribose 1-diphosphate (R03348, EC 2.4.2.19). Catalysed by nicotinate-nucleotide pyrophosphorylase (carboxylating): AA042_06055.
4) Nicotinate D-ribonucleotide <=> Deamino-NAD+. ATP + Nicotinate D-ribonucleotide <=> Diphosphate + Deamino-NAD+ (R03005, EC 2.7.7.18). Catalysed by nicotinate-nucleotide adenylyltransferase: AA042_06825.
5) Deamino-NAD+ => NAD+. ATP + Deamino-NAD+ + Ammonia <=> AMP + Diphosphate + NAD+ (R00189, EC 6.3.1.5). Catalysed by NAD+ synthase: AA042_12805.

## Further reactions
  Succinate semialdehyde => Succinate. Succinate semialdehyde + NAD+ + H2O <=> Succinate + NADH + H+ (R00713, EC 1.2.1.16). Catalysed by succinate-semialdehyde dehydrogenase / glutarate-semialdehyde dehydrogenase: AA042_10995.
  Succinate semialdehyde => Succinate. Succinate semialdehyde + NADP+ + H2O <=> Succinate + NADPH + H+ (R00714, EC 1.2.1.16, 1.2.1.79). Catalysed by succinate-semialdehyde dehydrogenase / glutarate-semialdehyde dehydrogenase: AA042_10995.
  Nicotinate D-ribonucleotide <=> Nicotinate. Nicotinate D-ribonucleotide + Diphosphate + ADP + Orthophosphate <=> Nicotinate + 5-Phospho-alpha-D-ribose 1-diphosphate + ATP + H2O + H+ (R01724, EC 6.3.4.21). Catalysed by nicotinate phosphoribosyltransferase: AA042_12810.
  Nicotinate D-ribonucleotide => Nicotinate D-ribonucleoside. Nicotinate D-ribonucleotide + H2O <=> Nicotinate D-ribonucleoside + Orthophosphate (R03346, EC 3.1.3.5). Catalysed by 5'-nucleotidase: AA042_02560; 5'/3'-nucleotidase: AA042_15930, AA042_20890.
  Deamino-NAD+ => Nicotinate D-ribonucleotide. Deamino-NAD+ + H2O <=> AMP + Nicotinate D-ribonucleotide (R03004, EC 3.6.1.22, 3.6.1.9). Catalysed by NAD+ diphosphatase: AA042_17585; nucleoside triphosphate diphosphatase: AA042_04005.
  NAD+ => Nicotinamide D-ribonucleotide. NAD+ + H2O <=> AMP + Nicotinamide D-ribonucleotide (R00103, EC 3.6.1.22, 3.6.1.9). Catalysed by NAD+ diphosphatase: AA042_17585; nucleoside triphosphate diphosphatase: AA042_04005.
  Nicotinamide D-ribonucleotide <=> NAD+. ATP + Nicotinamide D-ribonucleotide <=> Diphosphate + NAD+ (R00137, EC 2.7.7.18). Catalysed by nicotinate-nucleotide adenylyltransferase: AA042_06825.
  NAD+ => NADP+. ATP + NAD+ <=> ADP + NADP+ (R00104, EC 2.7.1.23). Catalysed by NAD+ kinase: AA042_19555.
  NAD+ <=> NADP+. NADPH + NAD+ <=> NADP+ + NADH (R00112, EC 1.6.1.1). Catalysed by NAD(P) transhydrogenase: AA042_02910.
  NAD+ <=> NADP+. NADPH + NAD+ + H+ <=> NADP+ + NADH + H+ (R13176, EC 7.1.1.1). Catalysed by proton-translocating NAD(P)+ transhydrogenase subunit alpha: AA042_10845, AA042_10850; proton-translocating NAD(P)+ transhydrogenase subunit beta: AA042_10840.
  Nicotinamide D-ribonucleotide => Nicotinate D-ribonucleotide. Nicotinamide D-ribonucleotide + H2O <=> Nicotinate D-ribonucleotide + Ammonia (R02322, EC 3.5.1.42). Catalysed by nicotinamide-nucleotide amidase: AA042_04485.
  Nicotinamide D-ribonucleotide => Nicotinamide-beta-riboside. Nicotinamide D-ribonucleotide + H2O <=> Nicotinamide-beta-riboside + Orthophosphate (R02323, EC 3.1.3.5). Catalysed by 5'-nucleotidase: AA042_02560; 5'/3'-nucleotidase: AA042_15930, AA042_20890.

## Modules complete in this genome
  NAD biosynthesis, aspartate => quinolinate => NAD (M00115)
